L-phenylalanine biosynthesis in Acinetobacter schindleri NIPH 900

Class: Amino-acid biosynthesis. Proteins placed by automatic annotation (unreviewed entries).

Sub-pathway: phenylpyruvate from prephenate
Step 1 of 1: prephenate dehydratase (EC 4.2.1.51); chorismate mutase (EC 5.4.99.5). Genes: F965_01947 (N8XW34)
  prephenate + H(+) = 3-phenylpyruvate + CO2 + H2O [RHEA:21648]
  chorismate = prephenate [RHEA:13897]
